CHD1 and CHD2 subfamily

Organism: Xenopus tropicalis
Source: Reactome R-XTR-9943411

Inferred computationally, by protein orthology, from the curated human pathway; names of forms and residue numbers follow that pathway's proteins.

Parent pathway: CHD chromatin remodelers

References, PMID: 16372014, 22569126, 25384982, 34725129, 36776288, 10811623, 17717186, 18042460, 17433364, 26895424, 16263726

Steps in order:

Step 1: CHD1 and CHD2 bind H3K4me3 nucleosomes
Equation: chromatin with H3K4me3 nucleosomes + CHD1,CHD2 => CHD1,CHD2:H3K4me3 chromatin
Takes place in: nucleoplasm
Where:
  chromatin with H3K4me3 nucleosomes = complex of Nucleosome with H3K4me3, Ghost homologue of dsDNA
  Nucleosome with H3K4me3 = complex of 2 h4c3, 2 Ghost homologue of Histone H3 (H3K4me3), 2 Histone H2B, 2 Histone H2A
  Histone H2B = any of h2bc11, Homologues of HIST3H2BB
  Homologues of HIST3H2BB = any of LOC100498553, LOC116411635, h2bc21, LOC100486870, h2bc11
  Histone H2A = any of h2ac17, Homologues of HIST1H2AB, Homologues of HIST1H2AJ, LOC100486672(2-129)
  Homologues of HIST1H2AB = any of LOC100487067(2-130), LOC100485548, LOC100487632(2-130), LOC116407737(2-130), h2ac13, LOC116411633, h2ax.2
  Homologues of HIST1H2AJ = any of LOC100487067(2-128), LOC100487632(2-128), LOC116407737(2-128)
  CHD1,CHD2 = any of CHD1, CHD2
  CHD1,CHD2:H3K4me3 chromatin = complex of chromatin with H3K4me3 nucleosomes, CHD1,CHD2
References, PMID: 25621013, 10199952, 16372014, 22922743, 28460001, 22046413, 18042460, 21177652, 17433364, 16263726, 15647753, 12682017
Leads to: step 2

Step 2: CHD1:H3K4me3 interacts with post-initiation transcription complexes
Equation: CHD1:H3K4me3 chromatin + U2 snRNP + FACT complex + PAF1C => CHD1:H3K4 nucleosome:FACT complex:U2 snRNP complex:PAF1C complex
Takes place in: nucleoplasm
Where:
  CHD1:H3K4me3 chromatin = complex of CHD1, chromatin with H3K4me3 nucleosomes
  U2 snRNP = complex of Ghost homologue of DDX46, U2SURP, SNRPB2, CHERP, SF3B, snRNP Sm core complex, PHF5A, Ghost homologue of SNRPA1, RBM17, DHX15, SMNDC1, Ghost homologue of U2 snRNA, SF3A, PUF60
  SF3B = complex of SF3B3, Ghost homologue of SF3B6, SF3B4, SF3B2, SF3B5, Ghost homologue of DDX42, SF3B1
  snRNP Sm core complex = complex of SNRPF, Me2-R108,R112-SNRPB, Ghost homologue of SNRPE, SNRPG, SNRPD2, Ghost homologue of 2xMe-SNRPD3, 2xMe-SNRPD1
  Me2-R108,R112-SNRPB: with symmetric dimethyl-L-arginine at 108, symmetric dimethyl-L-arginine at 112
  2xMe-SNRPD1: with 2 x monomethylated residue
  SF3A = complex of SF3A3, SF3A1, SF3A2
  FACT complex = complex of SSRP1, supt16h
  PAF1C = complex of CDC73, LEO1, PAF1, Ghost homologue of RTF1, CTR9, skic8
  CHD1:H3K4 nucleosome:FACT complex:U2 snRNP complex:PAF1C complex = complex of CHD1:H3K4me3 chromatin, U2 snRNP, FACT complex, PAF1C
References, PMID: 10199952, 28096241, 28460001, 34725129, 22046413, 18042460, 12682017

Participating genes (45): LOC100485548, LOC100486672, LOC100486870, LOC100487067, LOC100487632, LOC100498553, LOC116407737, LOC116411633, LOC116411635, cdc73, chd1, chd2, cherp, ctr9, dhx15, h2ac13, h2ac17, h2ax.2, h2bc11, h2bc21, h4c3, leo1, paf1, phf5a, puf60, rbm17, sf3a1, sf3a2, sf3a3, sf3b1, sf3b2, sf3b3, sf3b4, sf3b5, skic8, smndc1, snrpb, snrpb2, snrpd1, snrpd2, snrpf, snrpg, ssrp1, supt16h, u2surp